Organism: Yamadazyma tenuis ATCC 10573. Proteins placed by automatic annotation (unreviewed entries).

Sub-pathway: L-leucine from 3-methyl-2-oxobutanoate
Step 2 of 4: 3-isopropylmalate dehydratase (EC 4.2.1.33). Genes: CANTEDRAFT_94029 (G3B5M6)
  (2R,3S)-3-isopropylmalate = (2S)-2-isopropylmalate [RHEA:32287]
Step 3 of 4: 3-isopropylmalate dehydrogenase (EC 1.1.1.85). Genes: CANTEDRAFT_96599 (G3AWN4)
  (2R,3S)-3-isopropylmalate + NAD(+) = 4-methyl-2-oxopentanoate + CO2 + NADH [RHEA:32271]

Pathway: L-leucine biosynthesis (amino-acid biosynthesis) in Yamadazyma tenuis ATCC 10573.
